A KEGG organism pathway
Organism: Cuculus canorus (common cuckoo) (Eukaryotes > Animals > Birds > other Neoaves)
Genes are placed on KEGG's reference pathway by orthology. The organism may not use every step.

Reaction sequence 1 (genes listed for only part of it)
1. L-Histidine => Urocanate. L-Histidine <=> Urocanate + Ammonia (R01168, EC 4.3.1.3). Catalysed by histidine ammonia-lyase: HAL (104055172).
2. Urocanate => 4-Imidazolone-5-propanoate. 4-Imidazolone-5-propanoate <=> Urocanate + H2O (R02914, EC 4.2.1.49). Catalysed by urocanate hydratase: UROC1 (104068073).
3. 4-Imidazolone-5-propanoate => N-Formimino-L-glutamate. 4-Imidazolone-5-propanoate + H2O <=> N-Formimino-L-glutamate (R02288, EC 3.5.2.7). Catalysed by imidazolonepropionase: AMDHD1 (104055191).
4. N-Formimino-L-glutamate => N-Formyl-L-glutamate. Reaction R02286. No gene is listed for this step.
5. N-Formyl-L-glutamate => L-Glutamate. Reaction R00525. No gene is listed for this step.
Alternative to steps 4-5: N-Formimino-L-glutamate <=> L-Glutamate. 5-Formiminotetrahydrofolate + L-Glutamate <=> Tetrahydrofolate + N-Formimino-L-glutamate (R02287, EC 2.1.2.5). Catalysed by glutamate formiminotransferase / formiminotetrahydrofolate cyclodeaminase: FTCD (104064573).

Further reactions
N(pi)-Methyl-L-histidine => beta-Alanyl-N(pi)-methyl-L-histidine. ATP + N(pi)-Methyl-L-histidine + beta-Alanine <=> ADP + Orthophosphate + beta-Alanyl-N(pi)-methyl-L-histidine (R03286, EC 6.3.2.11). Catalysed by carnosine synthase: CARNS1 (104063361).
beta-Alanyl-N(pi)-methyl-L-histidine => N(pi)-Methyl-L-histidine. beta-Alanyl-N(pi)-methyl-L-histidine + H2O <=> beta-Alanine + N(pi)-Methyl-L-histidine (R03288, EC 3.4.13.20). Catalysed by beta-Ala-His dipeptidase: CNDP1 (104062209).
Imidazole-4-acetaldehyde => Imidazole-4-acetate. Imidazole-4-acetaldehyde + NAD+ + H2O <=> Imidazole-4-acetate + NADH + H+ (R04065, EC 1.2.1.3). Catalysed by aldehyde dehydrogenase (NAD+): ALDH3A2 (104057160), ALDH2 (104058808); aldehyde dehydrogenase family 9 member A1: ALDH9A1 (104058350); aldehyde dehydrogenase family 7 member A1: ALDH7A1 (104056281).
N-Formyl-L-aspartate => L-Aspartate. N-Formyl-L-aspartate + H2O <=> Formate + L-Aspartate (R00526, EC 3.5.1.15). Catalysed by aspartoacylase: ASPA (104057188).
L-Histidine => Carnosine. ATP + L-Histidine + beta-Alanine <=> ADP + Orthophosphate + Carnosine (R01164, EC 6.3.2.11). Catalysed by carnosine synthase: CARNS1.
Carnosine => L-Histidine. Carnosine + H2O <=> beta-Alanine + L-Histidine (R01166, EC 3.4.13.18, 3.4.13.20). Catalysed by beta-Ala-His dipeptidase: CNDP1; cytosolic nonspecific dipeptidase: CNDP2 (104062193).
L-Histidine => Histamine. L-Histidine <=> Histamine + CO2 (R01167, EC 4.1.1.22). Catalysed by histidine decarboxylase: HDC (104055715).
Histamine => N-Methylhistamine. S-Adenosyl-L-methionine + Histamine <=> S-Adenosyl-L-homocysteine + N-Methylhistamine (R02155, EC 2.1.1.8). Catalysed by histamine N-methyltransferase: 104065207.
N-Methylhistamine => Methylimidazole acetaldehyde. N-Methylhistamine + H2O + Oxygen <=> Methylimidazole acetaldehyde + Ammonia + Hydrogen peroxide (R04674, EC 1.4.3.4). Catalysed by monoamine oxidase: 104059252, 104059284.
Methylimidazole acetaldehyde => Methylimidazoleacetic acid. Methylimidazole acetaldehyde + NAD+ + H2O <=> Methylimidazoleacetic acid + NADH + H+ (R04996, EC 1.2.1.5). Catalysed by aldehyde dehydrogenase (NAD(P)+): 104064477, 104064478.
Carnosine => beta-Alanyl-N(pi)-methyl-L-histidine. S-Adenosyl-L-methionine + Carnosine <=> S-Adenosyl-L-homocysteine + beta-Alanyl-N(pi)-methyl-L-histidine (R02144, EC 2.1.1.22). Catalysed by carnosine N-methyltransferase: CARNMT1 (104060429); carnosine N-methyltransferase: 104065223.

Compounds on the reference map, across all species
L-Glutamate; 2-Oxoglutarate; L-Aspartate; 5-Phospho-alpha-D-ribose 1-diphosphate; L-Histidine; Carnosine; Histamine; N-Formimino-L-glutamate; Urocanate; L-Histidinol; N-Formyl-L-aspartate; N-Formyl-L-glutamate; L-Histidinol phosphate; N(pi)-Methyl-L-histidine; beta-Alanyl-N(pi)-methyl-L-histidine; 3-(Imidazol-4-yl)-2-oxopropyl phosphate; L-Histidinal; 1-(5-Phospho-D-ribosyl)-ATP; Phosphoribosyl-AMP; Imidazole-4-acetate; Imidazol-5-yl-pyruvate; N-Formimino-L-aspartate; 4-Imidazolone-5-propanoate; 1-(5-Phosphoribosyl)imidazole-4-acetate; D-erythro-1-(Imidazol-4-yl)glycerol 3-phosphate; 1-(5'-Phosphoribosyl)-5-amino-4-imidazolecarboxamide; 5-(5-Phospho-D-ribosylaminoformimino)-1-(5-phosphoribosyl)-imidazole-4-carboxamide; N-(5'-Phospho-D-1'-ribulosylformimino)-5-amino-1-(5''-phospho-D-ribosyl)-4-imidazolecarboxamide; N-Methylhistamine; Imidazole-4-acetaldehyde; (1-Ribosylimidazole)-4-acetate; 4-Imidazolone-5-acetate; 4-(beta-Acetylaminoethyl)imidazole; Hydantoin-5-propionate; Imidazole lactate; Ergothioneine; Thiourocanic acid; 4-Oxoglutaramate; Hercynine; Methylimidazole acetaldehyde; Methylimidazoleacetic acid; N-Carbamyl-L-glutamate; Isoglutamine; Formylisoglutamine; Dihydrourocanate; S-(Hercyn-2-yl)-L-cysteine S-oxide; gamma-L-Glutamyl-S-(hercyn-2-yl)-L-cysteine S-oxide

Name of this pathway: Histidine metabolism - Cuculus canorus (common cuckoo)
KEGG pathway cuca00340
Class: Metabolism > Amino acid metabolism

Modules complete in this genome
Histidine degradation, histidine => N-formiminoglutamate => glutamate (M00045)

Related pathways
Pentose phosphate pathway; Purine metabolism; Alanine, aspartate and glutamate metabolism
